Glycerophospholipid metabolism in Halanaerobium praevalens DSM 2228
Subsystem of EMBL GEMs Halanaerobium praevalens DSM 2228, a genome-scale metabolic model of Halanaerobium praevalens DSM 2228. It holds 119 reactions and 14 genes.
The model file names no subsystems; reactions are grouped by the subsystem or pathway that their identifiers have in BiGG, VMH, KEGG or MetaCyc, so a group may be only a fragment of its pathway.

- Dodecanoyl-ACP (n-C12:0ACP) + H+ + Phosphate -> Acyl carrier protein + Dodecanoly-phosphate (n-C12:0) in the cytosol. Acyl-(acyl carrier protein):phosphate acyltransferase (C12:0), encoded by WP_014552963.1.
- Dodecanoly-phosphate (n-C12:0) + H2O -> Dodecanoate (n-C12:0) + 2 H+ + Phosphate in the cytosol. Acylphosphatase (C12:0), encoded by WP_014553170.1.
- 2-Acyl-sn-glycero-3-phosphoethanolamine (n-C12:0) + ATP + Dodecanoate (n-C12:0) -> AMP + Phosphatidylethanolamine (didodecanoyl, n-C12:0) + Diphosphate in the cytosol. 2-acyl-glycerophospho-ethanolamine acyltransferase (n-C12:0), no gene assigned.
- H+ + Myristoyl-ACP (n-C14:0ACP) + Phosphate -> Acyl carrier protein + Tetradecanoyl-phosphate (n-C14:0) in the cytosol. Acyl-(acyl carrier protein):phosphate acyltransferase (C14:0), encoded by WP_014552963.1.
- Glycerol 3-phosphate + Tetradecanoyl-phosphate (n-C14:0) -> 1-tetradecanoyl-sn-glycerol 3-phosphate + H+ + Phosphate in the cytosol. Acyl-phosphate:glycerol-3-phosphate acyltransferase (C14:0), encoded by WP_014552974.1.
- 1-tetradecanoyl-sn-glycerol 3-phosphate + Myristoyl-ACP (n-C14:0ACP) -> Acyl carrier protein + 1,2-ditetradecanoyl-sn-glycerol 3-phosphate in the cytosol. 1-tetradecanoyl-sn-glycerol 3-phosphate O-acyltransferase (n-C14:0) (EC 2.3.1.51), no gene assigned.
- CTP + H+ + 1,2-ditetradecanoyl-sn-glycerol 3-phosphate -> CDP-1,2-ditetradecanoylglycerol + Diphosphate in the cytosol. CDP-diacylglycerol synthetase (n-C14:0) (EC 2.7.7.41), encoded by WP_014553147.1.
- CDP-1,2-ditetradecanoylglycerol + Glycerol 3-phosphate -> CMP + H+ + Phosphatidylglycerophosphate (ditetradecanoyl, n-C14:0) in the cytosol. Phosphatidylglycerol synthase (n-C14:0), encoded by WP_014553188.1.
- H2O + Phosphatidylglycerophosphate (ditetradecanoyl, n-C14:0) -> Phosphatidylglycerol (ditetradecanoyl, n-C14:0) + Phosphate in the cytosol. Phosphatidylglycerol phosphate phosphatase (n-C14:0), encoded by WP_014553189.1.
- H2O + Tetradecanoyl-phosphate (n-C14:0) -> 2 H+ + Phosphate + Tetradecanoate (n-C14:0) in the cytosol. Acylphosphatase (C14:0), encoded by WP_014553170.1.
- 2-Acyl-sn-glycero-3-phosphoethanolamine (n-C14:0) + ATP + Tetradecanoate (n-C14:0) -> AMP + Phosphatidylethanolamine (ditetradecanoyl, n-C14:0) + Diphosphate in the cytosol. 2-acyl-glycerophospho-ethanolamine acyltransferase (n-C14:0), no gene assigned.
- H+ + Phosphate + Cis-tetradec-7-enoyl-[acyl-carrier protein] (n-C14:1) -> Acyl carrier protein + Tetradecanoyl-phosphate (n-C14:1) in the cytosol. Acyl-(acyl carrier protein):phosphate acyltransferase (C14:1), encoded by WP_014552963.1.
- Glycerol 3-phosphate + Tetradecanoyl-phosphate (n-C14:1) -> 1-tetradec-7-enoyl-sn-glycerol 3-phosphate + H+ + Phosphate in the cytosol. Acyl-phosphate:glycerol-3-phosphate acyltransferase (C14:1), encoded by WP_014552974.1.
- 1-tetradec-7-enoyl-sn-glycerol 3-phosphate + Cis-tetradec-7-enoyl-[acyl-carrier protein] (n-C14:1) -> Acyl carrier protein + 1,2-ditetradec-7-enoyl-sn-glycerol 3-phosphate in the cytosol. 1-tetradec-7-enoyl-sn-glycerol 3-phosphate O-acyltransferase (n-C14:1) (EC 2.3.1.51), no gene assigned.
- CTP + H+ + 1,2-ditetradec-7-enoyl-sn-glycerol 3-phosphate -> CDP-1,2-ditetradec-7-enoylglycerol + Diphosphate in the cytosol. CDP-diacylglycerol synthetase (n-C14:1) (EC 2.7.7.41), no gene assigned.
- CDP-1,2-ditetradec-7-enoylglycerol + Glycerol 3-phosphate -> CMP + H+ + Phosphatidylglycerophosphate (ditetradec-7-enoyl, n-C14:1) in the cytosol. Phosphatidylglycerol synthase (n-C14:1), no gene assigned.
- H2O + Phosphatidylglycerophosphate (ditetradec-7-enoyl, n-C14:1) -> Phosphatidylglycerol (ditetradec-7-enoyl, n-C14:1) + Phosphate in the cytosol. Phosphatidylglycerol phosphate phosphatase (n-C14:1), encoded by WP_014553189.1.
- H+ + Palmitoyl-ACP (n-C16:0ACP) + Phosphate -> Acyl carrier protein + Hexadecanoyl-phosphate (n-C16:0) in the cytosol. Acyl-(acyl carrier protein):phosphate acyltransferase (C16:0), encoded by WP_014552963.1.
- Glycerol 3-phosphate + Hexadecanoyl-phosphate (n-C16:0) -> 1-hexadecanoyl-sn-glycerol 3-phosphate + H+ + Phosphate in the cytosol. Acyl-phosphate:glycerol-3-phosphate acyltransferase (C16:0), encoded by WP_014552974.1.
- 1-hexadecanoyl-sn-glycerol 3-phosphate + Palmitoyl-ACP (n-C16:0ACP) -> Acyl carrier protein + 1,2-dihexadecanoyl-sn-glycerol 3-phosphate in the cytosol. 1-hexadecanoyl-sn-glycerol 3-phosphate O-acyltransferase (n-C16:0) (EC 2.3.1.51), encoded by WP_014552970.1.
- CTP + H+ + 1,2-dihexadecanoyl-sn-glycerol 3-phosphate -> CDP-1,2-dihexadecanoylglycerol + Diphosphate in the cytosol. CDP-diacylglycerol synthetase (n-C16:0) (EC 2.7.7.41), encoded by WP_014553147.1.
- CDP-1,2-dihexadecanoylglycerol + Glycerol 3-phosphate -> CMP + H+ + Phosphatidylglycerophosphate (dihexadecanoyl, n-C16:0) in the cytosol. Phosphatidylglycerol synthase (n-C16:0) (EC 2.7.8.5), encoded by WP_014553188.1.
- H2O + Phosphatidylglycerophosphate (dihexadecanoyl, n-C16:0) -> Phosphatidylglycerol (dihexadecanoyl, n-C16:0) + Phosphate in the cytosol. Phosphatidylglycerol phosphate phosphatase (n-C16:0) (EC 3.1.3.27), encoded by WP_014553189.1.
- CDP-1,2-dihexadecanoylglycerol + L-Serine -> CMP + H+ + Phosphatidylserine (dihexadecanoyl, n-C16:0) in the cytosol. Phosphatidylserine syntase (n-C16:0) (EC 2.7.8.8), no gene assigned.
- H+ + Phosphatidylserine (dihexadecanoyl, n-C16:0) -> CO2 + Phosphatidylethanolamine (dihexadecanoyl, n-C16:0) in the cytosol. Phosphatidylserine decarboxylase (n-C16:0) (EC 4.1.1.65), no gene assigned.
- H2O + Hexadecanoyl-phosphate (n-C16:0) -> 2 H+ + Hexadecanoate (n-C16:0) + Phosphate in the cytosol. Acylphosphatase (C16:0), encoded by WP_014553170.1.
- H+ + Cis-hexadec-9-enoyl-[acyl-carrier protein] (n-C16:1) + Phosphate -> Acyl carrier protein + Hexadecanoyl-phosphate (n-C16:1) in the cytosol. Acyl-(acyl carrier protein):phosphate acyltransferase (C16:1), encoded by WP_014552963.1.
- Glycerol 3-phosphate + Hexadecanoyl-phosphate (n-C16:1) -> 1-hexadec-9-enoyl-sn-glycerol 3-phosphate + H+ + Phosphate in the cytosol. Acyl-phosphate:glycerol-3-phosphate acyltransferase (C16:1), encoded by WP_014552974.1.
- 1-hexadec-9-enoyl-sn-glycerol 3-phosphate + Cis-hexadec-9-enoyl-[acyl-carrier protein] (n-C16:1) -> Acyl carrier protein + 1,2-dihexadec-9-enoyl-sn-glycerol 3-phosphate in the cytosol. 1-hexadec-7-enoyl-sn-glycerol 3-phosphate O-acyltransferase (n-C16:1) (EC 2.3.1.51), encoded by WP_014552970.1.
- CTP + H+ + 1,2-dihexadec-9-enoyl-sn-glycerol 3-phosphate -> CDP-1,2-dihexadec-9-enoylglycerol + Diphosphate in the cytosol. CDP-diacylglycerol synthetase (n-C16:1) (EC 2.7.7.41), encoded by WP_014553147.1.
- CDP-1,2-dihexadec-9-enoylglycerol + Glycerol 3-phosphate -> CMP + H+ + Phosphatidylglycerophosphate (dihexadec-9-enoyl, n-C16:1) in the cytosol. Phosphatidylglycerol synthase (n-C16:1) (EC 2.7.8.5), encoded by WP_014553188.1.
- H2O + Phosphatidylglycerophosphate (dihexadec-9-enoyl, n-C16:1) -> Phosphatidylglycerol (dihexadec-9-enoyl, n-C16:1) + Phosphate in the cytosol. Phosphatidylglycerol phosphate phosphatase (n-C16:1) (EC 3.1.3.27), encoded by WP_014553189.1.
- CDP-1,2-dihexadec-9-enoylglycerol + L-Serine -> CMP + H+ + Phosphatidylserine (dihexadec-9-enoyl, n-C16:1) in the cytosol. Phosphatidylserine syntase (n-C16:1) (EC 2.7.8.8), no gene assigned.
- H+ + Phosphatidylserine (dihexadec-9-enoyl, n-C16:1) -> CO2 + Phosphatidylethanolamine (dihexadec-9enoyl, n-C16:1) in the cytosol. Phosphatidylserine decarboxylase (n-C16:1) (EC 4.1.1.65), no gene assigned.
- H2O + Hexadecanoyl-phosphate (n-C16:1) -> 2 H+ + Hexadecenoate (n-C16:1) + Phosphate in the cytosol. Acylphosphatase (C16:1), encoded by WP_014553170.1.
- H+ + Octadecanoyl-ACP (n-C18:0ACP) + Phosphate -> Acyl carrier protein + Octadecanoyl-phosphate (n-C18:0) in the cytosol. Acyl-(acyl carrier protein):phosphate acyltransferase (C18:0), encoded by WP_014552963.1.
- Glycerol 3-phosphate + Octadecanoyl-phosphate (n-C18:0) -> 1-octadecanoyl-sn-glycerol 3-phosphate + H+ + Phosphate in the cytosol. Acyl-phosphate:glycerol-3-phosphate acyltransferase (C18:0), encoded by WP_014552974.1.
- 1-octadecanoyl-sn-glycerol 3-phosphate + Octadecanoyl-ACP (n-C18:0ACP) -> Acyl carrier protein + 1,2-dioctadecanoyl-sn-glycerol 3-phosphate in the cytosol. 1-octadecanoyl-sn-glycerol 3-phosphate O-acyltransferase (n-C18:0) (EC 2.3.1.51), encoded by WP_014552970.1.
- CTP + H+ + 1,2-dioctadecanoyl-sn-glycerol 3-phosphate -> CDP-1,2-dioctadecanoylglycerol + Diphosphate in the cytosol. CDP-diacylglycerol synthetase (n-C18:0) (EC 2.7.7.41), encoded by WP_014553147.1.
- CDP-1,2-dioctadecanoylglycerol + Glycerol 3-phosphate -> CMP + H+ + Phosphatidylglycerophosphate (dioctadecanoyl, n-C18:0) in the cytosol. Phosphatidylglycerol synthase (n-C18:0) (EC 2.7.8.5), encoded by WP_014553188.1.
- H2O + Phosphatidylglycerophosphate (dioctadecanoyl, n-C18:0) -> Phosphatidylglycerol (dioctadecanoyl, n-C18:0) + Phosphate in the cytosol. Phosphatidylglycerol phosphate phosphatase (n-C18:0) (EC 3.1.3.27), encoded by WP_014553189.1.
- CDP-1,2-dioctadecanoylglycerol + L-Serine -> CMP + H+ + Phosphatidylserine (dioctadecanoyl, n-C18:0) in the cytosol. Phosphatidylserine syntase (n-C18:0) (EC 2.7.8.8), no gene assigned.
- H+ + Phosphatidylserine (dioctadecanoyl, n-C18:0) -> CO2 + Phosphatidylethanolamine (dioctadecanoyl, n-C18:0) in the cytosol. Phosphatidylserine decarboxylase (n-C18:0) (EC 4.1.1.65), no gene assigned.
- H+ + Cis-octadec-11-enoyl-[acyl-carrier protein] (n-C18:1) + Phosphate -> Acyl carrier protein + Octadecanoyl-phosphate (n-C18:1) in the cytosol. Acyl-(acyl carrier protein):phosphate acyltransferase (C18:1), encoded by WP_014552963.1.
- Glycerol 3-phosphate + Octadecanoyl-phosphate (n-C18:1) -> 1-octadec-11-enoyl-sn-glycerol 3-phosphate + H+ + Phosphate in the cytosol. Acyl-phosphate:glycerol-3-phosphate acyltransferase (C18:1), encoded by WP_014552974.1.
- 1-octadec-11-enoyl-sn-glycerol 3-phosphate + Cis-octadec-11-enoyl-[acyl-carrier protein] (n-C18:1) -> Acyl carrier protein + 1,2-dioctadec-11-enoyl-sn-glycerol 3-phosphate in the cytosol. 1-octadec-7-enoyl-sn-glycerol 3-phosphate O-acyltransferase (n-C18:1) (EC 2.3.1.51), encoded by WP_014552970.1.
- CTP + H+ + 1,2-dioctadec-11-enoyl-sn-glycerol 3-phosphate -> CDP-1,2-dioctadec-11-enoylglycerol + Diphosphate in the cytosol. CDP-diacylglycerol synthetase (n-C18:1) (EC 2.7.7.41), encoded by WP_014553147.1.
- CDP-1,2-dioctadec-11-enoylglycerol + Glycerol 3-phosphate -> CMP + H+ + Phosphatidylglycerophosphate (dioctadec-11-enoyl, n-C18:1) in the cytosol. Phosphatidylglycerol synthase (n-C18:1) (EC 2.7.8.5), encoded by WP_014553188.1.
- H2O + Phosphatidylglycerophosphate (dioctadec-11-enoyl, n-C18:1) -> Phosphatidylglycerol (dioctadec-11-enoyl, n-C18:1) + Phosphate in the cytosol. Phosphatidylglycerol phosphate phosphatase (n-C18:1) (EC 3.1.3.27), encoded by WP_014553189.1.
- H2O + Octadecanoyl-phosphate (n-C18:1) -> 2 H+ + Octadecenoate (n-C18:1) + Phosphate in the cytosol. Acylphosphatase (C18:1), encoded by WP_014553170.1.
- 2-Acyl-sn-glycero-3-phosphoethanolamine (n-C18:1) + ATP + Octadecenoate (n-C18:1) -> AMP + Phosphatidylethanolamine (dioctadec-11-enoyl, n-C18:1) + Diphosphate in the cytosol. 2-acyl-glycerophospho-ethanolamine acyltransferase (n-C18:1), no gene assigned.
- 1,2-Diacyl-sn-glycerol (didodecanoyl, n-C12:0) + ATP -> ADP + H+ + 1,2-didodecanoyl-sn-glycerol 3-phosphate in the cytosol. Diacylglycerol kinase (n-C12:0), encoded by WP_014552845.1.
- CTP + H+ + 1,2-didodecanoyl-sn-glycerol 3-phosphate -> CDP-1,2-didodecanoylglycerol + Diphosphate in the cytosol. CDP-diacylglycerol synthetase (n-C12:0) (EC 2.7.7.41), encoded by WP_014553147.1.
- CDP-1,2-didodecanoylglycerol + Glycerol 3-phosphate -> CMP + H+ + Phosphatidylglycerophosphate (didodecanoyl, n-C12:0) in the cytosol. Phosphatidylglycerol synthase (n-C12:0) (EC 2.7.8.5), encoded by WP_014553188.1.
- H2O + Phosphatidylglycerophosphate (didodecanoyl, n-C12:0) -> Phosphatidylglycerol (didodecanoyl, n-C12:0) + Phosphate in the cytosol. Phosphatidylglycerol phosphate phosphatase (n-C14:0) (EC 3.1.3.27), encoded by WP_014553189.1.
- 1,2-Diacyl-sn-glycerol (ditetradecanoyl, n-C14:0) + ATP -> ADP + H+ + 1,2-ditetradecanoyl-sn-glycerol 3-phosphate in the cytosol. Diacylglycerol kinase (n-C14:0), encoded by WP_014552845.1.
- 1,2-Diacyl-sn-glycerol (ditetradec-7-enoyl, n-C14:1) + ATP -> ADP + H+ + 1,2-ditetradec-7-enoyl-sn-glycerol 3-phosphate in the cytosol. Diacylglycerol kinase (n-C14:1), no gene assigned.
- 1,2-Diacyl-sn-glycerol (dihexadecanoyl, n-C16:0) + ATP -> ADP + H+ + 1,2-dihexadecanoyl-sn-glycerol 3-phosphate in the cytosol. Diacylglycerol kinase (n-C16:0) (EC 2.7.1.107), encoded by WP_014552845.1.
- 1,2-Diacyl-sn-glycerol (dihexadec-9-enoyl, n-C16:1) + ATP -> ADP + H+ + 1,2-dihexadec-9-enoyl-sn-glycerol 3-phosphate in the cytosol. Diacylglycerol kinase (n-C16:1), encoded by WP_014552845.1.
- 1,2-Diacyl-sn-glycerol (dioctadecanoyl, n-C18:0) + ATP -> ADP + H+ + 1,2-dioctadecanoyl-sn-glycerol 3-phosphate in the cytosol. Diacylglycerol kinase (n-C18:0), encoded by WP_014552845.1.
- 1,2-Diacyl-sn-glycerol (dioctadec-11-enoyl, n-C18:1) + ATP -> ADP + H+ + 1,2-dioctadec-11-enoyl-sn-glycerol 3-phosphate in the cytosol. Diacylglycerol kinase (n-C18:1), encoded by WP_014552845.1.
- 2-dodecanoyl-sn-glycerol 3-phosphate + H2O -> Dodecanoate (n-C12:0) + Glycerol 3-phosphate + 2 H+ in the cytosol. Lysophospholipase L2 (2-acylglycerophosphotidate, n-C12:0) (EC 3.1.1.5), no gene assigned.
- Dodecanoyl-ACP (n-C12:0ACP) + Glycerol 3-phosphate -> 1-dodecanoyl-sn-glycerol 3-phosphate + Acyl carrier protein in the cytosol. Glycerol-3-phosphate acyltransferase (C12:0) (EC 2.3.1.15), encoded by WP_014552963.1.
- 1-dodecanoyl-sn-glycerol 3-phosphate + Dodecanoyl-ACP (n-C12:0ACP) -> Acyl carrier protein + 1,2-didodecanoyl-sn-glycerol 3-phosphate in the cytosol. 1-tetradecanoyl-sn-glycerol 3-phosphate O-acyltransferase (n-C12:0) (EC 2.3.1.51), no gene assigned.
- Glycerol 3-phosphate + Myristoyl-ACP (n-C14:0ACP) -> 1-tetradecanoyl-sn-glycerol 3-phosphate + Acyl carrier protein in the cytosol. Glycerol-3-phosphate acyltransferase (C14:0) (EC 2.3.1.15), encoded by WP_014552963.1.
- Glycerol 3-phosphate + Palmitoyl-ACP (n-C16:0ACP) -> 1-hexadecanoyl-sn-glycerol 3-phosphate + Acyl carrier protein in the cytosol. Glycerol-3-phosphate acyltransferase (C16:0) (EC 2.3.1.15), encoded by WP_014552963.1.
- Glycerol 3-phosphate + Cis-hexadec-9-enoyl-[acyl-carrier protein] (n-C16:1) -> 1-hexadec-9-enoyl-sn-glycerol 3-phosphate + Acyl carrier protein in the cytosol. Glycerol-3-phosphate acyltransferase (C16:1) (EC 2.3.1.15), encoded by WP_014552963.1.
- Glycerol 3-phosphate + Octadecanoyl-ACP (n-C18:0ACP) -> 1-octadecanoyl-sn-glycerol 3-phosphate + Acyl carrier protein in the cytosol. Glycerol-3-phosphate acyltransferase (C18:0) (EC 2.3.1.15), encoded by WP_014552963.1.
- Glycerol 3-phosphate + Cis-octadec-11-enoyl-[acyl-carrier protein] (n-C18:1) -> 1-octadec-11-enoyl-sn-glycerol 3-phosphate + Acyl carrier protein in the cytosol. Glycerol-3-phosphate acyltransferase (C18:1) (EC 2.3.1.15), encoded by WP_014552963.1.
- Glycerol 3-phosphate + NAD+ <-> Dihydroxyacetone phosphate + H+ + NADH in the cytosol. Glycerol-3-phosphate dehydrogenase (NAD) (EC 1.1.1.94), encoded by WP_014552207.1 or WP_014552975.1.
- 2-tetradec-7-enoyl-sn-glycerol 3-phosphate + H2O -> Glycerol 3-phosphate + 2 H+ + Tetradecenoate (n-C14:1) in the cytosol. Lysophospholipase L2 (2-acylglycerophosphotidate, n-C14:1) (EC 3.1.1.5), no gene assigned.
- 2-octadec-11-enoyl-sn-glycerol 3-phosphate + H2O -> Glycerol 3-phosphate + 2 H+ + Octadecenoate (n-C18:1) in the cytosol. Lysophospholipase L2 (2-acylglycerophosphotidate, n-C18:1), no gene assigned.
- 2-Acyl-sn-glycero-3-phosphoethanolamine (n-C16:0) + H2O -> Sn-Glycero-3-phosphoethanolamine + H+ + Hexadecanoate (n-C16:0) in the cytosol. Lysophospholipase L2 (2-acylglycerophosphoethanolamine, n-C16:0) (EC 3.1.1.5), encoded by WP_014553350.1.
- Sn-Glycero-3-phosphoethanolamine + H2O -> Ethanolamine + Glycerol 3-phosphate + H+ in the cytosol. Glycerophosphodiester phosphodiesterase (Glycerophosphoethanolamine) (EC 3.1.4.46), encoded by WP_014552228.1 or WP_014552593.1.
- 2-Acyl-sn-glycero-3-phosphoethanolamine (n-C18:0) + H2O -> Sn-Glycero-3-phosphoethanolamine + H+ + Octadecanoate (n-C18:0) in the cytosol. Lysophospholipase L2 (2-acylglycerophosphoethanolamine, n-C18:0) (EC 3.1.1.5), encoded by WP_014553350.1.
- 2-Acyl-sn-glycero-3-phosphoglycerol (n-C14:0) + H2O -> Glycerophosphoglycerol + H+ + Tetradecanoate (n-C14:0) in the cytosol. Lysophospholipase L2 (2-acylglycerophosphoglycerol, n-C14:0), no gene assigned.
- Glycerophosphoglycerol + H2O -> Glycerol + Glycerol 3-phosphate + H+ in the cytosol. Glycerophosphodiester phosphodiesterase (Glycerophosphoglycerol) (EC 3.1.4.46), encoded by WP_014552228.1 or WP_014552593.1.
- 2-Acyl-sn-glycero-3-phosphoglycerol (n-C16:1) + H2O -> Glycerophosphoglycerol + H+ + Hexadecenoate (n-C16:1) in the cytosol. Lysophospholipase L2 (2-acylglycerophosphoglycerol, n-C16:1), no gene assigned.
- 2-Acyl-sn-glycero-3-phosphoglycerol (n-C18:0) + H2O -> Glycerophosphoglycerol + H+ + Octadecanoate (n-C18:0) in the cytosol. Lysophospholipase L2 (2-acylglycerophosphoglycerol, n-C18:0), no gene assigned.
- H2O + 1,2-ditetradecanoyl-sn-glycerol 3-phosphate -> 1,2-Diacyl-sn-glycerol (ditetradecanoyl, n-C14:0) + Phosphate in the periplasm. Phosphatidate phosphatase (periplasmic, n-C14:0), no gene assigned.
- H2O + Phosphatidylglycerophosphate (didodecanoyl, n-C12:0) -> Phosphatidylglycerol (didodecanoyl, n-C12:0) + Phosphate in the periplasm. Phosphatidylglycerol phosphate phosphatase (periplasm, n-C14:0) (EC 3.1.3.27), encoded by WP_014553189.1.
- 2 Phosphatidylglycerol (didodecanoyl, n-C12:0) <-> Cardiolipin (tetradodecanoyl, n-C12:0) + Glycerol in the periplasm. Cardiolipin synthase (periplasmic, n-C12:0), encoded by WP_014553325.1.
- Cardiolipin (tetradodecanoyl, n-C12:0) + H2O -> H+ + 1,2-didodecanoyl-sn-glycerol 3-phosphate + Phosphatidylglycerol (didodecanoyl, n-C12:0) in the periplasm. Cardiolipin hydrolase (periplasm, n-C12:0), no gene assigned.
- H2O + 1,2-didodecanoyl-sn-glycerol 3-phosphate -> 1,2-Diacyl-sn-glycerol (didodecanoyl, n-C12:0) + Phosphate in the periplasm. Phosphatidate phosphatase (periplasmic, n-C12:0), no gene assigned.
- H2O + 1,2-didodecanoyl-sn-glycerol 3-phosphate -> 2-dodecanoyl-sn-glycerol 3-phosphate + Dodecanoate (n-C12:0) in the periplasm. Phospholipase A1 (phosphatidate, n-C12:0) (periplasm) (EC 3.1.1.32), no gene assigned.
- 2 Phosphatidylglycerol (ditetradec-7-enoyl, n-C14:1) <-> Cardiolipin (tetratetradec-7-enoyl, n-C14:1) + Glycerol in the periplasm. Cardiolipin synthase (periplasmic, n-C14:1), encoded by WP_014553325.1.
- Cardiolipin (tetratetradec-7-enoyl, n-C14:1) + H2O -> H+ + 1,2-ditetradec-7-enoyl-sn-glycerol 3-phosphate + Phosphatidylglycerol (ditetradec-7-enoyl, n-C14:1) in the periplasm. Cardiolipin hydrolase (periplasm, n-C14:1), no gene assigned.
- H2O + 1,2-ditetradec-7-enoyl-sn-glycerol 3-phosphate -> 1,2-Diacyl-sn-glycerol (ditetradec-7-enoyl, n-C14:1) + Phosphate in the periplasm. Phosphatidate phosphatase (periplasmic, n-C14:1), no gene assigned.
- H2O + 1,2-ditetradec-7-enoyl-sn-glycerol 3-phosphate -> 2-tetradec-7-enoyl-sn-glycerol 3-phosphate + Tetradecenoate (n-C14:1) in the periplasm. Phospholipase A1 (phosphatidate, n-C14:1) (periplasm) (EC 3.1.1.32), no gene assigned.
- 2 Phosphatidylglycerol (dihexadecanoyl, n-C16:0) <-> Cardiolipin (tetrahexadecanoyl, n-C16:0) + Glycerol in the periplasm. Cardiolipin synthase (periplasmic, n-C16:0), encoded by WP_014553325.1.
- Cardiolipin (tetrahexadecanoyl, n-C16:0) + H2O -> H+ + 1,2-dihexadecanoyl-sn-glycerol 3-phosphate + Phosphatidylglycerol (dihexadecanoyl, n-C16:0) in the periplasm. Cardiolipin hydrolase (periplasm, n-C16:0), no gene assigned.
- H2O + 1,2-dihexadecanoyl-sn-glycerol 3-phosphate -> 1,2-Diacyl-sn-glycerol (dihexadecanoyl, n-C16:0) + Phosphate in the periplasm. Phosphatidate phosphatase (periplasmic, n-C16:0) (EC 3.1.3.4), no gene assigned.
- H2O + 1,2-dihexadecanoyl-sn-glycerol 3-phosphate -> 1-hexadecanoyl-sn-glycerol 3-phosphate + H+ + Hexadecanoate (n-C16:0) in the periplasm. Phospholipase A2 (phosphatidate, n-C16:0) (periplasm) (EC 3.1.1.4), no gene assigned.
- 1-hexadecanoyl-sn-glycerol 3-phosphate + H2O -> Glycerol 3-phosphate + H+ + Hexadecanoate (n-C16:0) in the periplasm. Lysophospholipase L1 (2-acylglycerophosphotidate, n-C16:0) (periplasm) (EC 3.1.1.5), no gene assigned.
- 2 Phosphatidylglycerol (dihexadec-9-enoyl, n-C16:1) <-> Cardiolipin (tetrahexadec-9-enoyl, n-C16:1) + Glycerol in the periplasm. Cardiolipin synthase (periplasmic, n-C16:1), encoded by WP_014553325.1.
- Cardiolipin (tetrahexadec-9-enoyl, n-C16:1) + H2O -> H+ + 1,2-dihexadec-9-enoyl-sn-glycerol 3-phosphate + Phosphatidylglycerol (dihexadec-9-enoyl, n-C16:1) in the periplasm. Cardiolipin hydrolase (periplasm, n-C16:1), no gene assigned.
- H2O + 1,2-dihexadec-9-enoyl-sn-glycerol 3-phosphate -> 1,2-Diacyl-sn-glycerol (dihexadec-9-enoyl, n-C16:1) + Phosphate in the periplasm. Phosphatidate phosphatase (periplasmic, n-C16:1), no gene assigned.
- H2O + Phosphatidylglycerol (dihexadec-9-enoyl, n-C16:1) -> 2-Acyl-sn-glycero-3-phosphoglycerol (n-C16:1) + H+ + Hexadecenoate (n-C16:1) in the periplasm. Phospholipase A1 (phosphatidylglycerol, n-C16:1) (periplasm), no gene assigned.
- 2 Phosphatidylglycerol (dioctadecanoyl, n-C18:0) <-> Cardiolipin (tetraoctadecanoyl, n-C18:0) + Glycerol in the periplasm. Cardiolipin synthase (periplasmic, n-C18:0), encoded by WP_014553325.1.
- Cardiolipin (tetraoctadecanoyl, n-C18:0) + H2O -> H+ + 1,2-dioctadecanoyl-sn-glycerol 3-phosphate + Phosphatidylglycerol (dioctadecanoyl, n-C18:0) in the periplasm. Cardiolipin hydrolase (periplasm, n-C18:0), no gene assigned.
- H2O + 1,2-dioctadecanoyl-sn-glycerol 3-phosphate -> 1,2-Diacyl-sn-glycerol (dioctadecanoyl, n-C18:0) + Phosphate in the periplasm. Phosphatidate phosphatase (periplasmic, n-C18:0), no gene assigned.
- H2O + Phosphatidylglycerol (dioctadecanoyl, n-C18:0) -> 2-Acyl-sn-glycero-3-phosphoglycerol (n-C18:0) + H+ + Octadecanoate (n-C18:0) in the periplasm. Phospholipase A1 (phosphatidylglycerol, n-C18:0) (periplasm), no gene assigned.
- 2 Phosphatidylglycerol (dioctadec-11-enoyl, n-C18:1) <-> Cardiolipin (tetraoctadec-11-enoyl, n-C18:1) + Glycerol in the periplasm. Cardiolipin synthase (periplasmic, n-C18:1), encoded by WP_014553325.1.
- Cardiolipin (tetraoctadec-11-enoyl, n-C18:1) + H2O -> H+ + 1,2-dioctadec-11-enoyl-sn-glycerol 3-phosphate + Phosphatidylglycerol (dioctadec-11-enoyl, n-C18:1) in the periplasm. Cardiolipin hydrolase (periplasm, n-C18:1), no gene assigned.
- H2O + 1,2-dioctadec-11-enoyl-sn-glycerol 3-phosphate -> 1,2-Diacyl-sn-glycerol (dioctadec-11-enoyl, n-C18:1) + Phosphate in the periplasm. Phosphatidate phosphatase (periplasmic, n-C18:1), no gene assigned.
- H2O + 1,2-dioctadec-11-enoyl-sn-glycerol 3-phosphate -> 2-octadec-11-enoyl-sn-glycerol 3-phosphate + Octadecenoate (n-C18:1) in the periplasm. Phospholipase A1 (phosphatidate, n-C18:1) (periplasm), no gene assigned.
- H2O + Phosphatidylglycerophosphate (ditetradecanoyl, n-C14:0) -> Phosphatidylglycerol (ditetradecanoyl, n-C14:0) + Phosphate in the periplasm. Phosphatidylglycerol phosphate phosphatase (periplasm, n-C14:0), encoded by WP_014553189.1.
- H2O + Phosphatidylglycerol (ditetradecanoyl, n-C14:0) -> 2-Acyl-sn-glycero-3-phosphoglycerol (n-C14:0) + H+ + Tetradecanoate (n-C14:0) in the periplasm. Phospholipase A1 (phosphatidylglycerol, n-C14:0) (periplasm), no gene assigned.
- H2O + Phosphatidylglycerophosphate (ditetradec-7-enoyl, n-C14:1) -> Phosphatidylglycerol (ditetradec-7-enoyl, n-C14:1) + Phosphate in the periplasm. Phosphatidylglycerol phosphate phosphatase (periplasm, n-C14:1), encoded by WP_014553189.1.
- H2O + Phosphatidylglycerophosphate (dihexadecanoyl, n-C16:0) -> Phosphatidylglycerol (dihexadecanoyl, n-C16:0) + Phosphate in the periplasm. Phosphatidylglycerol phosphate phosphatase (periplasm, n-C16:0) (EC 3.1.3.27), encoded by WP_014553189.1.
- H2O + Phosphatidylglycerophosphate (dihexadec-9-enoyl, n-C16:1) -> Phosphatidylglycerol (dihexadec-9-enoyl, n-C16:1) + Phosphate in the periplasm. Phosphatidylglycerol phosphate phosphatase (periplasm, n-C16:1) (EC 3.1.3.27), encoded by WP_014553189.1.
- H2O + Phosphatidylglycerophosphate (dioctadecanoyl, n-C18:0) -> Phosphatidylglycerol (dioctadecanoyl, n-C18:0) + Phosphate in the periplasm. Phosphatidylglycerol phosphate phosphatase (periplasm, n-C18:0) (EC 3.1.3.27), encoded by WP_014553189.1.
- H2O + Phosphatidylglycerophosphate (dioctadec-11-enoyl, n-C18:1) -> Phosphatidylglycerol (dioctadec-11-enoyl, n-C18:1) + Phosphate in the periplasm. Phosphatidylglycerol phosphate phosphatase (periplasm, n-C18:1) (EC 3.1.3.27), encoded by WP_014553189.1.
- H2O + Phosphatidylethanolamine (didodecanoyl, n-C12:0) -> 2-Acyl-sn-glycero-3-phosphoethanolamine (n-C12:0) + Dodecanoate (n-C12:0) + H+ in the periplasm. Phospholipase A1 (phosphatidylethanolamine, n-C12:0) (periplasm), no gene assigned.
- H2O + Phosphatidylethanolamine (ditetradecanoyl, n-C14:0) -> 2-Acyl-sn-glycero-3-phosphoethanolamine (n-C14:0) + H+ + Tetradecanoate (n-C14:0) in the periplasm. Phospholipase A1 (phosphatidylethanolamine, n-C14:0) (periplasm), no gene assigned.
- H2O + Phosphatidylethanolamine (dihexadecanoyl, n-C16:0) -> 2-Acyl-sn-glycero-3-phosphoethanolamine (n-C16:0) + H+ + Hexadecanoate (n-C16:0) in the periplasm. Phospholipase A1 (phosphatidylethanolamine, n-C16:0) (periplasm) (EC 3.1.1.32), no gene assigned.
- H2O + Phosphatidylethanolamine (dioctadecanoyl, n-C18:0) -> 2-Acyl-sn-glycero-3-phosphoethanolamine (n-C18:0) + H+ + Octadecanoate (n-C18:0) in the periplasm. Phospholipase A1 (phosphatidylethanolamine, n-C18:0) (periplasm) (EC 3.1.1.32), no gene assigned.
- H2O + Phosphatidylethanolamine (dioctadec-11-enoyl, n-C18:1) -> 2-Acyl-sn-glycero-3-phosphoethanolamine (n-C18:1) + H+ + Octadecenoate (n-C18:1) in the periplasm. Phospholipase A1 (phosphatidylethanolamine, n-C18:1) (periplasm), no gene assigned.
- 5 H+ + 3 NADH + Sulfite -> 3 H2O + Hydrogen sulfide + 3 NAD+ in the cytosol. Sulfite reductase, no gene assigned.